Organism: Petunia axillaris
Source: MapMan bin assignment (PLAZA 5.0)

Methylcrotonoyl-CoA carboxylase heterodimer (2):
Peaxi162Scf00230g00099, Peaxi162Scf00016g01935

Hydroxymethylglutaryl-CoA lyase (2):
Peaxi162Scf00004g04126, Peaxi162Scf00076g00329

Methylglutaconyl-CoA hydratase (2):
Peaxi162Scf00160g01532, Peaxi162Scf00260g00420

MapMan bin: Amino acid metabolism > degradation > branched-chain amino acid > leucine
Identifier: 4.2.7.5
Parent bin: Amino acid metabolism > degradation > branched-chain amino acid
Child terms with annotated genes: Amino acid metabolism > degradation > branched-chain amino acid > leucine > methylcrotonoyl-CoA carboxylase heterodimer (2); Amino acid metabolism > degradation > branched-chain amino acid > leucine > hydroxymethylglutaryl-CoA lyase (2); Amino acid metabolism > degradation > branched-chain amino acid > leucine > methylglutaconyl-CoA hydratase (2)
